Alanine, aspartate and glutamate metabolism in Burkholderia arboris
Subsystem of 488730.15 (emmamglass/ProbioticsAndWomensHealth), a genome-scale metabolic model of Burkholderia arboris. It holds 24 reactions and 60 genes.
The model file names no subsystems; reactions are grouped by the subsystem or pathway that their identifiers have in BiGG, VMH, KEGG or MetaCyc, so a group may be only a fragment of its pathway.
Identifiers like pgp:CUJ91_02895 are KEGG genes, often of other species, which seem to stand in for this genome's matching genes.

1. Alanine--Glyoxylate Aminotransferase (rxn32557_c), EC 2.6.1.44
   L-Alanine + Glyoxalate <=> Pyruvate + Glycine  (cytosol)
   Genes: pgp:CUJ91_02895 or melm:C7H73_00375 or bur:Bcep18194_B3022

2. L-Alanine:NAD+ oxidoreductase (deaminating) (rxn00278_c), EC 1.4.1.1
   H2O + NAD + L-Alanine <=> NADH + NH3 + Pyruvate + H+  (cytosol)
   Genes: bsem:WJ12_22970 or bcep:APZ15_17900 or sus:Acid_2302

3. ALT (rxn38029_c), EC 2.6.1.2
   2-Oxoglutarate + L-Alanine <=> Pyruvate + L-Glutamate  (cytosol)
   Genes: bsem:WJ12_09300 or lhk:LHK_02491

4. Glucosamine--Fructose-6-Phosphate Aminotransferase (Isomerizing) (rxn32371_c), EC 2.6.1.16
   L-Glutamine + D-fructose-6-phosphate <=> L-Glutamate + D-Glucosamine phosphate  (cytosol)
   Genes: bsem:WJ12_14960 or lfb:C1X05_09295 or bcj:BCAL1321 or bur:Bcep18194_B2724 or bcep:APZ15_01980 or bsem:WJ12_25945 or red:roselon_00100

5. (S)-1-Pyrroline-5-Carboxylate:Nadp+ Oxidoreductase (rxn33563_c), EC 1.5.1.12
   1-Pyrroline-5-carboxylate + 2 H2O + NADP <=> NADPH + L-Glutamate + H+  (cytosol)
   Genes: thc:TCCBUS3UF1_4410 or bcep:APZ15_04490

6. 1-Pyrroline-5-Carboxylate Dehydrogenase (rxn32901_c), EC 1.5.1.12
   2 H2O + NAD + 1-Pyrroline-5-carboxylate <=> NADH + L-Glutamate + H+  (cytosol)
   Genes: thc:TCCBUS3UF1_4410 or bcep:APZ15_04490

7. Glutamate-Ammonia Ligase (rxn19836_c), EC 6.3.1.2
   ATP + NH3 + L-Glutamate => ADP + Phosphate + L-Glutamine + H+  (cytosol)
   Genes: bct:GEM_1279 or bur:Bcep18194_A6343 or bpyr:ABD05_00740 or bcj:BCAM2094

8. GLUN (rxn30680_c), EC 3.5.1.2, 3.5.1.38, 6.3.5.4
   H2O + L-Glutamine => NH3 + L-Glutamate  (cytosol)
   Genes: bstl:BBJ41_24440 or bcj:BCAL1262 or para:BTO02_29020 or hht:F506_08165 or haxi:HAALTHF_04080n or bced:DM42_431 or ctc:CTC_01706

9. Gaba Transaminase (rxn27867_c), EC 2.6.1.19
   2-Oxoglutarate + GABA <=> 4-Oxobutanoate + L-Glutamate  (cytosol)
   Genes: bcon:NL30_16615 or kbs:EPA93_46875

10. Glutamate Dehydrogenase 2 (rxn27887_c), EC 1.4.1.3, 1.4.1.4
   H2O + NADP + L-Glutamate <=> NADPH + NH3 + 2-Oxoglutarate + H+  (cytosol)
   Genes: sacz:AOT14_29160 or cex:CSE_04160 or bct:GEM_3119 or bcn:Bcen_0185 or bsem:WJ12_01700

11. 2-Oxoglutaramate amidohydrolase (rxn31885_c), EC 3.5.1.-, 3.5.1.111, 3.5.1.3
   2-Oxoglutaramate + H2O <=> NH3 + 2-Oxoglutarate  (cytosol)
   Genes: hgn:E6W36_08880 or lrs:PX52LOC_00275

12. GOGAT (rxn27889_c), EC 1.4.1.13
   NADP + 2 L-Glutamate <=> NADPH + 2-Oxoglutarate + L-Glutamine + H+  (cytosol)
   Genes: cex:CSE_04160 or bct:GEM_3119 or bsem:WJ12_01700

13. L-Glutamate:NAD+ oxidoreductase (deaminating) (rxn19827_c), EC 1.4.1.2, 1.4.1.3, 1.4.1.4
   H2O + NAD + L-Glutamate <=> NADH + NH3 + 2-Oxoglutarate + H+  (cytosol)
   Genes: bcn:Bcen_0185 or bur:Bcep18194_B1137

14. 2-oxoglutarate-glutamate aminotransferase (rxn30355_c), EC 2.6.1.1
   2-Oxoglutarate + L-Aspartate <=> L-Glutamate + Oxaloacetate  (cytosol)
   Genes: pmut:DPM13_18890 or mema:MMAB1_1916 or dpy:BA022_14370

15. 2-Oxosuccinamate amidohydrolase (rxn24177_c), EC 3.5.1.-, 3.5.1.3
   2-Oxosuccinamate + H2O <=> NH3 + Oxaloacetate  (cytosol)
   Genes: hgn:E6W36_08880 or lrs:PX52LOC_00275

16. AS (rxn38046_c), EC 6.3.5.4
   H2O + ATP + L-Aspartate + L-Glutamine => PPi + AMP + L-Glutamate + 2 H+ + L-Asparagine  (cytosol)
   Genes: bcon:NL30_02070 or bsem:WJ12_08835

17. ASNN (rxn30618_c), EC 3.5.1.1, 3.5.1.38
   L-Asparagine + H2O => NH3 + L-Aspartate  (cytosol)
   Genes: oan:Oant_0630 or slau:SLA_1544 or hht:F506_08165 or glj:GKIL_4017 or bam:Bamb_1819

18. ARGSS (rxn27717_c), EC 6.3.4.5
   L-Aspartate + ATP + Citrulline => PPi + AMP + L-Argininosuccinate + 2 H+  (cytosol)
   Genes: bur:Bcep18194_B2399

19. 2-(Nomega-L-arginino)succinate arginine-lyase (fumarate-forming) (rxn27716_c), EC 4.3.2.1
   L-Argininosuccinate <=> L-Arginine + Fumarate  (cytosol)
   Genes: cbol:CGC65_22565 or bpyr:ABD05_30710 or sxi:SXIM_52650 or bsem:WJ12_12215 or mlo:mll9226

20. L-Aspartate ammonia-lyase (rxn00347_c), EC 3.5.1.38, 4.3.1.1
   L-Aspartate <=> NH3 + Fumarate  (cytosol)
   Genes: bsem:WJ12_25740

21. Aspartate Racemase (rxn00348_c), EC 5.1.1.13
   L-Aspartate <=> D-Aspartate  (cytosol)
   Genes: bcep:APZ15_34955 or bsem:WJ12_10800

22. L-ASPARTATE-OXIDASE-RXN (rxn32053_c), EC 1.4.3.16, 1.4.3.2
   H2O + O2 + L-Aspartate => NH3 + H2O2 + Oxaloacetate  (cytosol)
   Genes: bpyr:ABD05_02570

23. Succinate-Semialdehyde Dehydrogenase (Nad(P)+) (rxn32195_c), EC 1.2.1.16, 1.2.1.79
   H2O + NADP + 4-Oxobutanoate <=> NADPH + Succinate + 2 H+  (cytosol)
   Genes: bsem:WJ12_32825 or bmec:WJ16_26055 or bur:Bcep18194_B2827

24. Succinate-semialdehyde dehydrogenase (rxn31894_c), EC 1.2.1.16, 1.2.1.24
   H2O + NAD + 4-Oxobutanoate <=> NADH + Succinate + 2 H+  (cytosol)
   Genes: bsem:WJ12_32825 or bmec:WJ16_26055 or bur:Bcep18194_B2827